A KEGG organism pathway
Organism: Anabaena cylindrica (Prokaryotes > Bacteria > Cyanobacteriota > Anabaena)
Derived from the reference map by orthology, which does not show that the pathway is active here.

Reaction sequence 1
1. Chorismate => Anthranilate. Chorismate + Ammonia <=> Anthranilate + Pyruvate + H2O (R00985, EC 4.1.3.27). Catalysed by anthranilate synthase component I: Anacy_3992; anthranilate synthase component II: Anacy_4672. Alternatively: Chorismate + L-Glutamine <=> Anthranilate + Pyruvate + L-Glutamate (R00986, EC 4.1.3.27). Catalysed by anthranilate synthase component I: Anacy_3992; anthranilate synthase component II: Anacy_4672.
2. Anthranilate <=> N-(5-Phospho-D-ribosyl)anthranilate. N-(5-Phospho-D-ribosyl)anthranilate + Diphosphate <=> Anthranilate + 5-Phospho-alpha-D-ribose 1-diphosphate (R01073, EC 2.4.2.18). Catalysed by anthranilate phosphoribosyltransferase: Anacy_1817.
3. N-(5-Phospho-D-ribosyl)anthranilate <=> 1-(2-Carboxyphenylamino)-1-deoxy-D-ribulose 5-phosphate (R03509, EC 5.3.1.24). Catalysed by phosphoribosylanthranilate isomerase: Anacy_3398.
4. 1-(2-Carboxyphenylamino)-1-deoxy-D-ribulose 5-phosphate <=> Indoleglycerol phosphate. 1-(2-Carboxyphenylamino)-1-deoxy-D-ribulose 5-phosphate <=> Indoleglycerol phosphate + CO2 + H2O (R03508, EC 4.1.1.48). Catalysed by indole-3-glycerol phosphate synthase: Anacy_0640, Anacy_3582.
5. Indoleglycerol phosphate <=> L-Tryptophan. L-Serine + Indoleglycerol phosphate <=> L-Tryptophan + D-Glyceraldehyde 3-phosphate + H2O (R02722, EC 4.2.1.20). Catalysed by tryptophan synthase alpha chain: Anacy_4144; tryptophan synthase beta chain: Anacy_0333.

Reaction sequence 2 (genes listed for only part of it)
1. Phosphoenolpyruvate + D-Erythrose 4-phosphate => 2-Dehydro-3-deoxy-D-arabino-heptonate 7-phosphate. Phosphoenolpyruvate + D-Erythrose 4-phosphate + H2O <=> 2-Dehydro-3-deoxy-D-arabino-heptonate 7-phosphate + Orthophosphate (R01826, EC 2.5.1.54). Catalysed by 3-deoxy-7-phosphoheptulonate synthase: Anacy_4329; 3-deoxy-7-phosphoheptulonate synthase: Anacy_4795.
2. 2-Dehydro-3-deoxy-D-arabino-heptonate 7-phosphate => 3-Dehydroquinate. 2-Dehydro-3-deoxy-D-arabino-heptonate 7-phosphate <=> 3-Dehydroquinate + Orthophosphate (R03083, EC 4.2.3.4). Catalysed by 3-dehydroquinate synthase: Anacy_3355.
3. 3-Dehydroquinate <=> 3-Dehydroshikimate. 3-Dehydroquinate <=> 3-Dehydroshikimate + H2O (R03084, EC 4.2.1.10). Catalysed by 3-dehydroquinate dehydratase II: Anacy_4810.
4. 3-Dehydroshikimate <=> Shikimate. Reaction R02413. No gene is listed for this step.
5. Shikimate => Shikimate 3-phosphate. ATP + Shikimate <=> ADP + Shikimate 3-phosphate (R02412, EC 2.7.1.71). Catalysed by shikimate kinase: Anacy_2950.
6. Shikimate 3-phosphate <=> 5-O-(1-Carboxyvinyl)-3-phosphoshikimate. Phosphoenolpyruvate + Shikimate 3-phosphate <=> Orthophosphate + 5-O-(1-Carboxyvinyl)-3-phosphoshikimate (R03460, EC 2.5.1.19). Catalysed by 3-phosphoshikimate 1-carboxyvinyltransferase: Anacy_5620.
7. 5-O-(1-Carboxyvinyl)-3-phosphoshikimate => Chorismate. 5-O-(1-Carboxyvinyl)-3-phosphoshikimate <=> Chorismate + Orthophosphate (R01714, EC 4.2.3.5). Catalysed by chorismate synthase: Anacy_5072.

Reaction sequence 3
1. Chorismate <=> Prephenate (R01715, EC 5.4.99.5). Catalysed by chorismate mutase: Anacy_4923.
2. Prephenate => Phenylpyruvate. Prephenate <=> Phenylpyruvate + H2O + CO2 (R01373, EC 4.2.1.51). Catalysed by prephenate dehydratase: Anacy_2484.
3. Phenylpyruvate <=> L-Phenylalanine. L-Phenylalanine + 2-Oxoglutarate <=> Phenylpyruvate + L-Glutamate (R00694, EC 2.6.1.1, 2.6.1.9). Catalysed by aspartate aminotransferase: Anacy_2354; histidinol-phosphate aminotransferase: Anacy_5527.

Further reactions
* 3-(4-Hydroxyphenyl)pyruvate <=> L-Tyrosine. L-Tyrosine + 2-Oxoglutarate <=> 3-(4-Hydroxyphenyl)pyruvate + L-Glutamate (R00734, EC 2.6.1.1, 2.6.1.9). Catalysed by aspartate aminotransferase: Anacy_2354; histidinol-phosphate aminotransferase: Anacy_5527.
* L-Arogenate => L-Tyrosine. L-Arogenate + NADP+ <=> L-Tyrosine + CO2 + NADPH + H+ (R00733, EC 1.3.1.78). Catalysed by arogenate dehydrogenase (NADP+): Anacy_4791.
* L-Arogenate => L-Phenylalanine. L-Arogenate <=> L-Phenylalanine + H2O + CO2 (R00691, EC 4.2.1.51). Catalysed by prephenate dehydratase: Anacy_2484.
* Indoleglycerol phosphate <=> Indole. Indoleglycerol phosphate <=> Indole + D-Glyceraldehyde 3-phosphate (R02340, EC 4.2.1.20). Catalysed by tryptophan synthase alpha chain: Anacy_4144; tryptophan synthase beta chain: Anacy_0333.
* Indole => L-Tryptophan. L-Serine + Indole <=> L-Tryptophan + H2O (R00674, EC 4.2.1.20). Catalysed by tryptophan synthase alpha chain: Anacy_4144; tryptophan synthase beta chain: Anacy_0333.

The pathway described above: Phenylalanine, tyrosine and tryptophan biosynthesis - Anabaena cylindrica
KEGG pathway acy00400
Class: Metabolism > Amino acid metabolism

Modules complete in this genome
* Tryptophan biosynthesis, chorismate => tryptophan (M00023)
